Organism: Thermococcus litoralis DSM 5473. Proteins placed by automatic annotation (unreviewed entries).

Sub-pathway: UDP-alpha-D-glucuronate from UDP-alpha-D-glucose
Step 1 of 1: UDP-glucose 6-dehydrogenase (EC 1.1.1.22). Genes: OCC_01454 (H3ZLL6)
  UDP-alpha-D-glucose + 2 NAD(+) + H2O = UDP-alpha-D-glucuronate + 2 NADH + 3 H(+) [RHEA:23596]

Pathway: UDP-alpha-D-glucuronate biosynthesis (nucleotide-sugar biosynthesis) in Thermococcus litoralis DSM 5473.
